7,8-dihydroneopterin triphosphate biosynthesis in Allofranklinella schreckenbergeri

Class: Cofactor biosynthesis. Proteins placed by automatic annotation (unreviewed entries).

Sub-pathway: 7,8-dihydroneopterin triphosphate from GTP
Step 1 of 1: GTP cyclohydrolase I (EC 3.5.4.16). Genes: EBQ25_03795 (A0A3M6QFG8)
  GTP + H2O = 7,8-dihydroneopterin 3'-triphosphate + formate + H(+) [RHEA:17473]
